Organism: Vanderwaltozyma polyspora DSM 70294. Proteins placed by automatic annotation (unreviewed entries).

Member: deoxyhypusine monooxygenase (EC 1.14.99.29). Genes: LIA1 (Kpol_1054p54, A7TIE0)
  [eIF5A protein]-deoxyhypusine + AH2 + O2 = [eIF5A protein]-hypusine + A + H2O [RHEA:14101]

Pathway: eIF5A hypusination (protein modification) in Vanderwaltozyma polyspora DSM 70294.
